# C5-Branched dibasic acid metabolism - Thermococcus chitonophagus
KEGG pathway tch00660
Organism: Thermococcus chitonophagus (Prokaryotes > Archaea > Methanobacteriota > Thermococcus)
The steps and any description are KEGG's general ones. This genome's genes are matched to them by orthology.
Class: Metabolism > Carbohydrate metabolism

## Isoleucine biosynthesis, pyruvate => 2-oxobutanoate (module M00535, partly present)
1. Pyruvate => (R)-2-Methylmalate. Reaction R07399. No gene is listed for this step.
2. (R)-2-Methylmalate <=> 2-Methylmaleate. (R)-2-Methylmalate <=> 2-Methylmaleate + H2O (R03896, EC 4.2.1.35). Catalysed by 3-isopropylmalate/(R)-2-methylmalate dehydratase large subunit: CHITON_1983, CHITON_0682; 3-isopropylmalate/(R)-2-methylmalate dehydratase small subunit: CHITON_1982, CHITON_0681.
3. 2-Methylmaleate <=> D-erythro-3-Methylmalate. 2-Methylmaleate + H2O <=> D-erythro-3-Methylmalate (R03898, EC 4.2.1.35). Catalysed by 3-isopropylmalate/(R)-2-methylmalate dehydratase large subunit: CHITON_1983, CHITON_0682; 3-isopropylmalate/(R)-2-methylmalate dehydratase small subunit: CHITON_1982, CHITON_0681.
4. D-erythro-3-Methylmalate <=> 2-Oxobutanoate. 2-Oxobutanoate + CO2 + NADH + H+ <=> D-erythro-3-Methylmalate + NAD+ (R00994, EC 1.1.1.85). Catalysed by 3-isopropylmalate dehydrogenase: CHITON_0680.

## Further reactions
  Pyruvate => (S)-2-Acetolactate. (S)-2-Acetolactate + CO2 <=> 2 Pyruvate (R00226, EC 2.2.1.6). Catalysed by acetolactate synthase I/II/III large subunit: CHITON_0685; acetolactate synthase I/III small subunit: CHITON_0916.
